Organism: Vibrio palustris. Proteins placed by automatic annotation (unreviewed entries).

Sub-pathway: L-ornithine from N(2)-acetyl-L-ornithine (linear)
Step 1 of 1: acetylornithine deacetylase (EC 3.5.1.16). Genes: argE (VPAL9027_01712, A0A1R4B484)
  N(2)-acetyl-L-ornithine + H2O = L-ornithine + acetate [RHEA:15941]

Sub-pathway: N(2)-acetyl-L-ornithine from L-glutamate
Step 1 of 4: amino-acid N-acetyltransferase (EC 2.3.1.1). Genes: argA (VPAL9027_00102, A0A1R4AZV0)
  L-glutamate + acetyl-CoA = N-acetyl-L-glutamate + CoA + H(+) [RHEA:24292]
Step 2 of 4: acetylglutamate kinase (EC 2.7.2.8). Genes: argB (VPAL9027_01710, A0A1R4B483)
  N-acetyl-L-glutamate + ATP = N-acetyl-L-glutamyl 5-phosphate + ADP [RHEA:14629]
Step 3 of 4: N-acetyl-gamma-glutamyl-phosphate reductase (EC 1.2.1.38). Genes: argC (VPAL9027_01711, A0A1R4B4A1)
  N-acetyl-L-glutamate 5-semialdehyde + phosphate + NADP(+) = N-acetyl-L-glutamyl 5-phosphate + NADPH + H(+) [RHEA:21588]
Step 4 of 4: acetylornithine transaminase (EC 2.6.1.11). Genes: aruC (VPAL9027_01688, A0A1R4B468)
  N(2)-acetyl-L-ornithine + 2-oxoglutarate = N-acetyl-L-glutamate 5-semialdehyde + L-glutamate [RHEA:18049]

Sub-pathway: carbamoyl phosphate from bicarbonate
Step 1 of 1: carbamoyl-phosphate synthase (glutamine-hydrolyzing) (EC 6.3.5.5). Genes: carA (VPAL9027_00051, A0A1R4AZP6)
  hydrogencarbonate + L-glutamine + 2 ATP + H2O = carbamoyl phosphate + L-glutamate + 2 ADP + phosphate + 2 H(+) [RHEA:18633]
  L-glutamine + H2O = L-glutamate + NH4(+) [RHEA:15889]
Step 1 of 1: carbamoyl-phosphate synthase (glutamine-hydrolyzing) (EC 6.3.5.5); carbamoyl-phosphate synthase (ammonia) (EC 6.3.4.16). Genes: carB (VPAL9027_00052, A0A1R4AZP7)
  hydrogencarbonate + L-glutamine + 2 ATP + H2O = carbamoyl phosphate + L-glutamate + 2 ADP + phosphate + 2 H(+) [RHEA:18633]
  hydrogencarbonate + NH4(+) + 2 ATP = carbamoyl phosphate + 2 ADP + phosphate + 2 H(+) [RHEA:18029]

Sub-pathway: L-arginine from L-ornithine and carbamoyl phosphate
Step 2 of 3: argininosuccinate synthase (EC 6.3.4.5). Genes: argG (VPAL9027_01709, A0A1R4B4A8)
  L-citrulline + L-aspartate + ATP = 2-(N(omega)-L-arginino)succinate + AMP + diphosphate + H(+) [RHEA:10932]
Step 3 of 3: argininosuccinate lyase (EC 4.3.2.1). Genes: argH (VPAL9027_01708, A0A1R4B488)
  2-(N(omega)-L-arginino)succinate = fumarate + L-arginine [RHEA:24020]

Not placed at a step:
Other members. Genes: argR (VPAL9027_02919, A0A1R4B7P3)

Pathway: L-arginine biosynthesis (amino-acid biosynthesis) in Vibrio palustris.
